Protein biosynthesis > translation initiation > Pre-Initiation Complex (PIC) module > eIF2 Met-tRNA binding factor activity > eIF2 Met-tRNA binding factor complex > eIF2-alpha component activity > component eIF2-alpha
Chenopodium quinoa, MapMan bin assignment (MapMan store resource 546)

Identifier: 17.3.1.2.1.1.1
Parent bin: Protein biosynthesis > translation initiation > Pre-Initiation Complex (PIC) module > eIF2 Met-tRNA binding factor activity > eIF2 Met-tRNA binding factor complex > eIF2-alpha component activity

Genes assigned to this bin (3):
- aur62001896-ra
- aur62009693-ra
- aur62044519-ra
